L-lysine biosynthesis III in Candidatus Gallimonas intestinavium
Subsystem of SRR22360817_bin.21 (ParkinsonLab/Chicken_microbiome), a genome-scale metabolic model of Candidatus Gallimonas intestinavium. It holds 6 reactions and 4 genes.

1. meso-2,6-diaminoheptanedioate carboxy-lyase (L-lysine-forming) (rxn00313_c0), EC 4.1.1.20
   H+ + meso-2,6-Diaminopimelate => CO2 + L-Lysine  (cytosol)
   Genes: k141_194974_6791_5487

2. ATP:L-aspartate 4-phosphotransferase (rxn00337_c0), EC 2.7.2.4
   ATP + L-Aspartate <=> ADP + 4-Phospho-L-aspartate  (cytosol)
   Genes: k141_92505_8514_7201

3. L-Aspartate-4-semialdehyde:NADP+ oxidoreductase (phosphorylating) (rxn01643_c0), EC 1.2.1.11
   Phosphate + NADP + L-Aspartate4-semialdehyde <=> H+ + NADPH + 4-Phospho-L-aspartate  (cytosol)

4. L-Aspartate-4-semialdehyde hydro-lyase (adding pyruvate and cyclizing) (rxn01644_c0), EC 4.3.3.7, 4.2.1.52
   Pyruvate + L-Aspartate4-semialdehyde => H2O + H+ + (2S,4S)-4-Hydroxy-2,3,4,5-tetrahydrodipicolinate  (cytosol)
   Genes: k141_125590_572_1447

5. 2,3,4,5-Tetrahydrodipicolinate:NAD+ oxidoreductase (rxn02928_c0), EC 1.17.1.8, 1.3.1.26
   H+ + NADH + (2S,4S)-4-Hydroxy-2,3,4,5-tetrahydrodipicolinate => H2O + NAD + tetrahydrodipicolinate  (cytosol)
   Genes: k141_125590_1450_2187

6. 2,3,4,5-Tetrahydrodipicolinate:NADP+ oxidoreductase (rxn02929_c0), EC 1.17.1.8, 1.3.1.26
   H+ + NADPH + (2S,4S)-4-Hydroxy-2,3,4,5-tetrahydrodipicolinate => H2O + NADP + tetrahydrodipicolinate  (cytosol)
   Genes: k141_125590_1450_2187

Genes: k141_194974_6791_5487, k141_92505_8514_7201, k141_125590_572_1447, k141_125590_1450_2187